Organism: Proteiniclasticum ruminis. Proteins placed by automatic annotation (unreviewed entries).

Member: thymidylate synthase (EC 2.1.1.45). Genes: thyA (SAMN04488695_1048, A0A1I5B5D6)
  dUMP + (6R)-5,10-methylene-5,6,7,8-tetrahydrofolate = 7,8-dihydrofolate + dTMP [RHEA:12104]

Pathway: dTTP biosynthesis (pyrimidine metabolism) in Proteiniclasticum ruminis.
